AGORA2 Campylobacter sputorum bv faecalis CCUG 20703: Glutamate metabolism
Organism: Campylobacter sputorum bv faecalis CCUG 20703
5 reactions and 3 genes.

- D-Glutamate ⇌ L-glutamate in the cytosol. glutamate racemase (EC 5.1.1.3), no gene assigned.
- ATP + L-glutamate + Ammonium → ADP + L-glutamine + proton + hydrogenphosphate in the cytosol. Glutamine Synthetase (EC 6.3.1.2), encoded by CSF_RS06380.
- L-glutamate + Water + Nicotinamide adenine dinucleotide phosphate ⇌ 2-Oxoglutarate + proton + Nicotinamide adenine dinucleotide phosphate - reduced + Ammonium in the cytosol. glutamate dehydrogenase (NADP) (EC 1.4.1.4), encoded by CSF_RS01200.
- 1-Pyrroline-5-carboxylate + 2 Water + Nicotinamide adenine dinucleotide → L-glutamate + proton + Nicotinamide adenine dinucleotide - reduced in the cytosol. 1-pyrroline-5-carboxylate dehydrogenase (EC 1.5.1.12), encoded by CSF_RS02895.
- L-Glutamate 5-semialdehyde + Water + Nicotinamide adenine dinucleotide → L-glutamate + 2 proton + Nicotinamide adenine dinucleotide - reduced in the cytosol. 1-pyrroline-5-carboxylate dehydrogenase (EC 1.5.1.12), encoded by CSF_RS02895.

Genes: CSF_RS06380, CSF_RS01200, CSF_RS02895